# Alanine, aspartate and glutamate metabolism - Desulfosporosinus acidiphilus
KEGG pathway dai00250
Organism: Desulfosporosinus acidiphilus (Prokaryotes > Bacteria > Clostridia > Desulfosporosinus)
The steps and any description are KEGG's general ones. This genome's genes are matched to them by orthology.
Class: Metabolism > Amino acid metabolism

## Reactions
4-Aminobutanoate <=> Succinate semialdehyde. 4-Aminobutanoate + 2-Oxoglutarate <=> Succinate semialdehyde + L-Glutamate (R01648, EC 2.6.1.19). Catalysed by 4-aminobutyrate aminotransferase / (S)-3-amino-2-methylpropionate transaminase / 5-aminovalerate transaminase: Desaci_2688.
L-Glutamate <=> Ammonia + 2-Oxoglutarate. L-Glutamate + NADP+ + H2O <=> 2-Oxoglutarate + Ammonia + NADPH + H+ (R00248, EC 1.4.1.13, 1.4.1.4). Catalysed by glutamate dehydrogenase (NADP+): Desaci_2687; glutamate synthase (NADPH) large chain: Desaci_0741; glutamate synthase (NADPH) small chain: Desaci_3340, Desaci_0742.
L-Glutamine + 2-Oxoglutarate => L-Glutamate. 2 L-Glutamate + NADP+ <=> L-Glutamine + 2-Oxoglutarate + NADPH + H+ (R00114, EC 1.4.1.13). Catalysed by glutamate synthase (NADPH) large chain: Desaci_0741; glutamate synthase (NADPH) small chain: Desaci_3340, Desaci_0742.
L-Glutamate => L-Glutamine. ATP + L-Glutamate + Ammonia <=> ADP + Orthophosphate + L-Glutamine (R00253, EC 6.3.1.2). Catalysed by glutamine synthetase: Desaci_2272, Desaci_3102.
L-Glutamine => Ammonia + L-Glutamate. L-Glutamine + H2O <=> L-Glutamate + Ammonia (R00256, EC 6.3.5.5). Catalysed by carbamoyl-phosphate synthase large subunit: Desaci_3716, Desaci_0533; carbamoyl-phosphate synthase small subunit: Desaci_3717, Desaci_0532.
L-Glutamine => Carbamoyl phosphate. 2 ATP + L-Glutamine + HCO3- + H2O <=> 2 ADP + Orthophosphate + L-Glutamate + Carbamoyl phosphate (R00575, EC 6.3.5.5). Catalysed by carbamoyl-phosphate synthase large subunit: Desaci_3716, Desaci_0533; carbamoyl-phosphate synthase small subunit: Desaci_3717, Desaci_0532.
2-Oxoglutaramate => 2-Oxoglutarate. 2-Oxoglutaramate + H2O <=> 2-Oxoglutarate + Ammonia (R00269, EC 3.5.1.3). Catalysed by omega-amidase: Desaci_1607, Desaci_3000.
L-Glutamine => D-Glucosamine 6-phosphate. L-Glutamine + D-Fructose 6-phosphate <=> L-Glutamate + D-Glucosamine 6-phosphate (R00768, EC 2.6.1.16). Catalysed by glutamine---fructose-6-phosphate transaminase (isomerizing): Desaci_0638.
L-Glutamine => 5-Phosphoribosylamine. 5-Phosphoribosylamine + Diphosphate + L-Glutamate <=> L-Glutamine + 5-Phospho-alpha-D-ribose 1-diphosphate + H2O (R01072, EC 2.4.2.14). Catalysed by amidophosphoribosyltransferase: Desaci_2484, Desaci_0868.
(S)-1-Pyrroline-5-carboxylate <=> L-Glutamate. (S)-1-Pyrroline-5-carboxylate + NAD+ + 2 H2O <=> L-Glutamate + NADH + H+ (R00707, EC 1.2.1.88). Catalysed by 1-pyrroline-5-carboxylate dehydrogenase: Desaci_1184.
(S)-1-Pyrroline-5-carboxylate <=> L-Glutamate. (S)-1-Pyrroline-5-carboxylate + NADP+ + 2 H2O <=> L-Glutamate + NADPH + H+ (R00708, EC 1.2.1.88). Catalysed by 1-pyrroline-5-carboxylate dehydrogenase: Desaci_1184.
Pyruvate => L-Alanine. L-Alanine + NAD+ + H2O <=> Pyruvate + Ammonia + NADH + H+ (R00396, EC 1.4.1.1). Catalysed by alanine dehydrogenase: Desaci_4532, Desaci_3314.
2-Oxosuccinamate => Oxaloacetate. 2-Oxosuccinamate + H2O <=> Oxaloacetate + Ammonia (R00348, EC 3.5.1.3). Catalysed by omega-amidase: Desaci_1607, Desaci_3000.
L-Aspartate <=> Oxaloacetate. L-Aspartate + 2-Oxoglutarate <=> Oxaloacetate + L-Glutamate (R00355, EC 2.6.1.1). Catalysed by aspartate aminotransferase: Desaci_2207.
L-Aspartate => Oxaloacetate. L-Aspartate + H2O + Oxygen <=> Oxaloacetate + Ammonia + Hydrogen peroxide (R00357, EC 1.4.3.16). Catalysed by L-aspartate oxidase: Desaci_1884.
L-Aspartate => L-Alanine. L-Aspartate <=> L-Alanine + CO2 (R00397, EC 4.1.1.12). Catalysed by aspartate 4-decarboxylase: Desaci_1009.
L-Asparagine => L-Aspartate. L-Asparagine + H2O <=> L-Aspartate + Ammonia (R00485, EC 3.5.1.1). Catalysed by L-asparaginase: Desaci_3174.
L-Aspartate => Fumarate. L-Aspartate <=> Fumarate + Ammonia (R00490, EC 4.3.1.1). Catalysed by aspartate ammonia-lyase: Desaci_0304, Desaci_4313.
L-Aspartate <=> L-Asparagine. ATP + L-Aspartate + L-Glutamine + H2O <=> AMP + Diphosphate + L-Asparagine + L-Glutamate (R00578, EC 6.3.5.4). Catalysed by asparagine synthase (glutamine-hydrolysing): Desaci_4175, Desaci_2201.
L-Aspartate => N6-(1,2-Dicarboxyethyl)-AMP. GTP + IMP + L-Aspartate <=> GDP + Orthophosphate + N6-(1,2-Dicarboxyethyl)-AMP (R01135, EC 6.3.4.4). Catalysed by adenylosuccinate synthase: Desaci_4686.
N6-(1,2-Dicarboxyethyl)-AMP => Fumarate. N6-(1,2-Dicarboxyethyl)-AMP <=> Fumarate + AMP (R01083, EC 4.3.2.2). Catalysed by adenylosuccinate lyase: Desaci_4687, Desaci_0866.
L-Aspartate => N-Carbamoyl-L-aspartate. Carbamoyl phosphate + L-Aspartate <=> Orthophosphate + N-Carbamoyl-L-aspartate (R01397, EC 2.1.3.2). Catalysed by aspartate carbamoyltransferase catalytic subunit: Desaci_3719.
L-Aspartate => N-(L-Arginino)succinate. ATP + L-Citrulline + L-Aspartate <=> AMP + Diphosphate + N-(L-Arginino)succinate (R01954, EC 6.3.4.5). Catalysed by argininosuccinate synthase: Desaci_0537.
N-(L-Arginino)succinate => Fumarate. N-(L-Arginino)succinate <=> Fumarate + L-Arginine (R01086, EC 4.3.2.1). Catalysed by argininosuccinate lyase: Desaci_0538.
